Citrobacter freundii UMH19

Carbohydrate-active enzymes of this genome, by CAZy family (locus or protein name [GenBank protein]).
Taxonomy ID: 546
Lineage: cellular organisms; Bacteria; Pseudomonadati; Pseudomonadota; Gammaproteobacteria; Enterobacterales; Enterobacteriaceae; Citrobacter; complex; Citrobacter freundii
Glycoside Hydrolases (GH) in 51 proteins; GlycosylTransferases (GT) in 45 proteins; Carbohydrate Esterases (CE) in 4 proteins; Carbohydrate-Binding Modules (CBM) in 8 proteins

GH1
  CUC51_16450 [AYL72202.1]
  CUC51_21005 [AYL73013.1]
  CUC51_14250 [AYL71803.1]
  CUC51_15505 [AYL73858.1]
GH2
  CUC51_17840 [AYL72434.1]
  CUC51_02100 (LacZ) [AYL69604.1]
GH3
  CUC51_06390 [AYL70380.1]
  CUC51_12235 [AYL71442.1]
GH4
  CUC51_23380 [AYL73435.1]
  CUC51_07060 [AYL70492.1]
GH13
  CUC51_11165 [AYL71240.1]
  CUC51_20130 [AYL72856.1]
  CUC51_09360 [AYL70911.1]
  CUC51_24235 [AYL73577.1]
  CUC51_24270 (TreC) [AYL73581.1]
GH18
  CUC51_06825 [AYL70453.1]
GH23
  CUC51_16765 [AYL72253.1]
  CUC51_25020 [AYL73715.1]
  CUC51_10050 [AYL71036.1]
  CUC51_14600 [AYL71870.1]
GH23+CBM50+CBM50
  CUC51_01160 [AYL69437.1]
GH24
  CUC51_19855 [AYL72806.1]
  CUC51_10655 [AYL71149.1]
  CUC51_13455 [AYL71662.1]
GH31
  CUC51_20880 [AYL72991.1]
  CUC51_00105 [AYL69243.1]
GH32
  CUC51_09920 [AYL71011.1]
  CUC51_01695 [AYL69529.1]
GH37
  CUC51_10005 (TreA) [AYL71028.1]
  CUC51_19840 (TreF) [AYL72803.1]
GH38
  CUC51_24240 [AYL73578.1]
GH43
  CUC51_00620 [AYL69341.1]
GH46
  CUC51_09120 [AYL70867.1]
GH63
  CUC51_17860 [AYL72438.1]
GH65
  CUC51_09325 [AYL73808.1]
GH73
  CUC51_06035 (FlgJ) [AYL70320.1]
GH77
  CUC51_19450 [AYL72729.1]
GH90
  CUC51_13320 [AYL71635.1]
GH102
  CUC51_16090 [AYL72139.1]
GH103
  CUC51_15430 [AYL72015.1]
GH105
  CUC51_10855 [AYL71185.1]
GH127
  CUC51_20200 [AYL72869.1]
GH186
  CUC51_05875 (MdoG) [AYL73770.1]
  CUC51_08980 (MdoD) [AYL70844.1]
GHnc
  CUC51_21110 [AYL73909.1]
  CUC51_20120 [AYL72855.1]
  CUC51_06135 [AYL70337.1]
GT2
  CUC51_15115 [AYL71959.1]
  CUC51_16350 [AYL72186.1]
  CUC51_11880 [AYL73826.1]
  CUC51_20685 [AYL72955.1]
  CUC51_11860 (WcaE) [AYL71371.1]
  CUC51_20650 [AYL72948.1]
  CUC51_12850 [AYL71548.1]
  CUC51_11735 [AYL71348.1]
  CUC51_11720 [AYL71345.1]
  CUC51_05880 [AYL70291.1]
GT2+GT25
  CUC51_01370 [AYL69476.1]
GT4
  CUC51_11725 [AYL71346.1]
  CUC51_20715 [AYL72961.1]
  CUC51_15110 [AYL71958.1]
  CUC51_11805 (WcaL) [AYL71360.1]
  CUC51_15105 [AYL71957.1]
  CUC51_11835 (WcaI) [AYL71366.1]
GT5
  CUC51_19490 [AYL72737.1]
GT8
  CUC51_20700 [AYL72958.1]
  CUC51_20705 [AYL72959.1]
  CUC51_20695 [AYL72957.1]
GT9
  CUC51_20670 [AYL72952.1]
  CUC51_20690 [AYL72956.1]
  CUC51_20675 [AYL72953.1]
GT19
  CUC51_01010 [AYL69415.1]
GT20
  CUC51_10950 [AYL71203.1]
GT26
  CUC51_21590 [AYL73118.1]
GT28
  CUC51_00515 (MurG) [AYL69322.1]
GT30
  CUC51_20725 [AYL72963.1]
GT35
  CUC51_19485 [AYL72736.1]
  CUC51_19455 [AYL72730.1]
GT51
  CUC51_19350 [AYL72710.1]
  CUC51_18460 [AYL72549.1]
  CUC51_14380 [AYL71827.1]
  CUC51_00850 (MrcB) [AYL69385.1]
GT56
  CUC51_21580 [AYL73116.1]
GT73
  CUC51_06650 (WaaZ) [AYL70423.1]
GT83
  CUC51_12865 [AYL71551.1]
GT119
  CUC51_00510 [AYL69321.1]
  CUC51_03530 [AYL69869.1]
GT120
  CUC51_21585 [AYL73117.1]
GT121
  CUC51_20680 [AYL72954.1]
GTnc
  CUC51_11870 (WcaC) [AYL71373.1]
  CUC51_05340 [AYL70193.1]
CE4+GH153
  CUC51_16355 (PgaB) [AYL72187.1]
CE8
  CUC51_04205 [AYL73761.1]
CE9
  CUC51_03700 [AYL69895.1]
CE11
  CUC51_00545 (LpxC) [AYL69328.1]
CBM34+GH13
  CUC51_02395 [AYL69655.1]
CBM48+GH13
  CUC51_19505 [AYL72740.1]
  CUC51_19500 [AYL72739.1]
CBM50
  CUC51_16375 [AYL73864.1]
  CUC51_15765 [AYL72079.1]
  CUC51_15235 [AYL71983.1]
  CUC51_10430 [AYL71106.1]